Organism: Jannaschia seosinensis. Proteins placed by automatic annotation (unreviewed entries).

Sub-pathway: menaquinol from 1,4-dihydroxy-2-naphthoate
Step 2 of 2: demethylmenaquinone methyltransferase (EC 2.1.1.163); 2-methoxy-6-polyprenyl-1,4-benzoquinol methylase (EC 2.1.1.201). Genes: ubiE (JSE7799_01032, A0A0M7B6B7)
  a 2-demethylmenaquinol + S-adenosyl-L-methionine = a menaquinol + S-adenosyl-L-homocysteine + H(+) [RHEA:42640]
  a 2-methoxy-6-(all-trans-polyprenyl)benzene-1,4-diol + S-adenosyl-L-methionine = a 5-methoxy-2-methyl-3-(all-trans-polyprenyl)benzene-1,4-diol + S-adenosyl-L-homocysteine + H(+) [RHEA:28286]

Pathway: menaquinone biosynthesis (quinol/quinone metabolism) in Jannaschia seosinensis.
